# Basal transcription factors - Natrinema pallidum
KEGG pathway npl03022
Organism: Natrinema pallidum (Prokaryotes > Archaea > Methanobacteriota > Natrinema)
Genes are placed on KEGG's reference pathway by orthology. The organism may not use every step.
Class: Genetic Information Processing > Transcription

Genes:
- FGF80_10515: transcription initiation factor IIB [K03124]
- FGF80_14935: transcription initiation factor IIB [K03124]
- FGF80_16385: transcription initiation factor IIB family protein [K03124]
- FGF80_15750: transcription initiation factor IIB [K03124]
- FGF80_04900: transcription initiation factor IIB [K03124]
- FGF80_03050: transcription initiation factor IIB [K03124]
- FGF80_02075: transcription initiation factor IIB 2 [K03124]
- FGF80_04430: transcription initiation factor IIB [K03124]
- FGF80_00520: TATA-box-binding protein [K03120]
- tfe (FGF80_11965): transcription factor E [K03136]
- FGF80_04440: DEAD/DEAH box helicase [K10843; EC 5.6.2.4]
- FGF80_16465: ATP-dependent DNA helicase [K10844; EC 5.6.2.3]
- FGF80_17415: ATP-dependent DNA helicase [K10844; EC 5.6.2.3]
